Pathway: Peptidoglycan biosynthesis - Aquabacterium olei
KEGG pathway aon00550
Organism: Aquabacterium olei (Prokaryotes > Bacteria > Betaproteobacteria > Aquabacterium)
The steps and any description are KEGG's general ones. This genome's genes are matched to them by orthology.
Class: Metabolism > Glycan biosynthesis and metabolism

[Reactions]
- UDP-N-acetyl-alpha-D-glucosamine => UDP-N-acetyl-3-(1-carboxyvinyl)-D-glucosamine. Phosphoenolpyruvate + UDP-N-acetyl-alpha-D-glucosamine <=> UDP-N-acetyl-3-(1-carboxyvinyl)-D-glucosamine + Orthophosphate (R00660, EC 2.5.1.7). Catalysed by UDP-N-acetylglucosamine 1-carboxyvinyltransferase: murA (DEH84_05240).
- UDP-N-acetyl-3-(1-carboxyvinyl)-D-glucosamine => UDP-N-acetylmuramate. UDP-N-acetylmuramate + NAD+ <=> UDP-N-acetyl-3-(1-carboxyvinyl)-D-glucosamine + NADH + H+ (R03191, EC 1.3.1.98). Catalysed by UDP-N-acetylmuramate dehydrogenase: DEH84_13200.
- UDP-N-acetylmuramate => UDP-N-acetylmuramoyl-L-alanine. ATP + UDP-N-acetylmuramate + L-Alanine <=> ADP + Orthophosphate + UDP-N-acetylmuramoyl-L-alanine (R03193, EC 6.3.2.8). Catalysed by UDP-N-acetylmuramate--alanine ligase: DEH84_15405.
- UDP-N-acetylmuramoyl-L-alanine => UDP-N-acetylmuramoyl-L-alanyl-D-glutamate. ATP + UDP-N-acetylmuramoyl-L-alanine + D-Glutamate <=> ADP + Orthophosphate + UDP-N-acetylmuramoyl-L-alanyl-D-glutamate (R02783, EC 6.3.2.9). Catalysed by UDP-N-acetylmuramoylalanine--D-glutamate ligase: murD (DEH84_15420).
- UDP-N-acetylmuramoyl-L-alanyl-gamma-D-glutamyl-L-lysine + D-Alanyl-D-alanine => UDPMurNAc(oyl-L-Ala-D-gamma-Glu-L-Lys-D-Ala-D-Ala). ATP + UDP-N-acetylmuramoyl-L-alanyl-gamma-D-glutamyl-L-lysine + D-Alanyl-D-alanine <=> ADP + Orthophosphate + UDPMurNAc(oyl-L-Ala-D-gamma-Glu-L-Lys-D-Ala-D-Ala) (R04573, EC 6.3.2.10). Catalysed by UDP-N-acetylmuramoyl-tripeptide--D-alanyl-D-alanine ligase: DEH84_15430.
- UDPMurNAc(oyl-L-Ala-D-gamma-Glu-L-Lys-D-Ala-D-Ala) + di-trans,poly-cis-Undecaprenyl phosphate => MurAc(oyl-L-Ala-D-gamma-Glu-L-Lys-D-Ala-D-Ala)-diphospho-undecaprenol. UDPMurNAc(oyl-L-Ala-D-gamma-Glu-L-Lys-D-Ala-D-Ala) + di-trans,poly-cis-Undecaprenyl phosphate <=> UMP + MurAc(oyl-L-Ala-D-gamma-Glu-L-Lys-D-Ala-D-Ala)-diphospho-undecaprenol (R05629, EC 2.7.8.13). Catalysed by phospho-N-acetylmuramoyl-pentapeptide-transferase: DEH84_15425.
- MurAc(oyl-L-Ala-D-gamma-Glu-L-Lys-D-Ala-D-Ala)-diphospho-undecaprenol => Undecaprenyl-diphospho-N-acetylmuramoyl-(N-acetylglucosamine)-L-alanyl-gamma-D-glutamyl-L-lysyl-D-alanyl-D-alanine. MurAc(oyl-L-Ala-D-gamma-Glu-L-Lys-D-Ala-D-Ala)-diphospho-undecaprenol + UDP-N-acetyl-alpha-D-glucosamine <=> Undecaprenyl-diphospho-N-acetylmuramoyl-(N-acetylglucosamine)-L-alanyl-gamma-D-glutamyl-L-lysyl-D-alanyl-D-alanine + UDP (R05662, EC 2.4.1.227). Catalysed by UDP-N-acetylglucosamine--N-acetylmuramyl-(pentapeptide) pyrophosphoryl-undecaprenol N-acetylglucosamine transferase: murG (DEH84_15410).
- UDP-N-acetylmuramoyl-L-alanyl-D-glutamate => UDP-N-acetylmuramoyl-L-alanyl-gamma-D-glutamyl-meso-2,6-diaminopimelate. ATP + UDP-N-acetylmuramoyl-L-alanyl-D-glutamate + meso-2,6-Diaminoheptanedioate <=> ADP + Orthophosphate + UDP-N-acetylmuramoyl-L-alanyl-gamma-D-glutamyl-meso-2,6-diaminopimelate (R02788, EC 6.3.2.13). Catalysed by UDP-N-acetylmuramoyl-L-alanyl-D-glutamate--2,6-diaminopimelate ligase: DEH84_15435.
- UDP-N-acetylmuramoyl-L-alanyl-gamma-D-glutamyl-meso-2,6-diaminopimelate + D-Alanyl-D-alanine => UDP-N-acetylmuramoyl-L-alanyl-D-glutamyl-6-carboxy-L-lysyl-D-alanyl-D-alanine. ATP + UDP-N-acetylmuramoyl-L-alanyl-gamma-D-glutamyl-meso-2,6-diaminopimelate + D-Alanyl-D-alanine <=> ADP + Orthophosphate + UDP-N-acetylmuramoyl-L-alanyl-D-glutamyl-6-carboxy-L-lysyl-D-alanyl-D-alanine (R04617, EC 6.3.2.10). Catalysed by UDP-N-acetylmuramoyl-tripeptide--D-alanyl-D-alanine ligase: DEH84_15430.
- UDP-N-acetylmuramoyl-L-alanyl-D-glutamyl-6-carboxy-L-lysyl-D-alanyl-D-alanine + di-trans,poly-cis-Undecaprenyl phosphate => Undecaprenyl-diphospho-N-acetylmuramoyl-L-alanyl-D-glutamyl-meso-2,6-diaminopimeloyl-D-alanyl-D-alanine. UDP-N-acetylmuramoyl-L-alanyl-D-glutamyl-6-carboxy-L-lysyl-D-alanyl-D-alanine + di-trans,poly-cis-Undecaprenyl phosphate <=> UMP + Undecaprenyl-diphospho-N-acetylmuramoyl-L-alanyl-D-glutamyl-meso-2,6-diaminopimeloyl-D-alanyl-D-alanine (R05630, EC 2.7.8.13). Catalysed by phospho-N-acetylmuramoyl-pentapeptide-transferase: DEH84_15425.
- Undecaprenyl-diphospho-N-acetylmuramoyl-L-alanyl-D-glutamyl-meso-2,6-diaminopimeloyl-D-alanyl-D-alanine => Undecaprenyl-diphospho-N-acetylmuramoyl-(N-acetylglucosamine)-L-alanyl-D-glutamyl-meso-2,6-diaminopimeloyl-D-alanyl-D-alanine. Undecaprenyl-diphospho-N-acetylmuramoyl-L-alanyl-D-glutamyl-meso-2,6-diaminopimeloyl-D-alanyl-D-alanine + UDP-N-acetyl-alpha-D-glucosamine <=> Undecaprenyl-diphospho-N-acetylmuramoyl-(N-acetylglucosamine)-L-alanyl-D-glutamyl-meso-2,6-diaminopimeloyl-D-alanyl-D-alanine + UDP (R05032, EC 2.4.1.227). Catalysed by UDP-N-acetylglucosamine--N-acetylmuramyl-(pentapeptide) pyrophosphoryl-undecaprenol N-acetylglucosamine transferase: murG.
- UDP-N-acetyl-3-(1-carboxyvinyl)-D-glucosamine => UDP-N-acetylmuramate. UDP-N-acetylmuramate + NADP+ <=> UDP-N-acetyl-3-(1-carboxyvinyl)-D-glucosamine + NADPH + H+ (R03192, EC 1.3.1.98). Catalysed by UDP-N-acetylmuramate dehydrogenase: DEH84_13200.
- D-Alanine <=> D-Alanyl-D-alanine. ATP + 2 D-Alanine <=> ADP + Orthophosphate + D-Alanyl-D-alanine (R01150, EC 6.3.2.4). Catalysed by D-alanine-D-alanine ligase: DEH84_15400.
- trans,trans-Farnesyl diphosphate => di-trans,poly-cis-Undecaprenyl diphosphate. trans,trans-Farnesyl diphosphate + 8 Isopentenyl diphosphate <=> di-trans,poly-cis-Undecaprenyl diphosphate + 8 Diphosphate (R06447, EC 2.5.1.31). Catalysed by undecaprenyl diphosphate synthase: uppS (DEH84_07765).
- di-trans,poly-cis-Undecaprenyl diphosphate => di-trans,poly-cis-Undecaprenyl phosphate. di-trans,poly-cis-Undecaprenyl diphosphate + H2O <=> di-trans,poly-cis-Undecaprenyl phosphate + Orthophosphate (R05627, EC 3.6.1.27). Catalysed by undecaprenyl-diphosphatase: DEH84_05910; undecaprenyl-diphosphatase: DEH84_03575.

[Other genes on the map]
- DEH84_15340: monofunctional biosynthetic peptidoglycan transglycosylase [K03814; EC 2.4.99.28]
- DEH84_12350: penicillin-binding protein [K05366; EC 2.4.99.28, 3.4.16.4]
- DEH84_13040: penicillin-binding protein [K05366; EC 2.4.99.28, 3.4.16.4]
- pbpC (DEH84_00195): penicillin-binding protein 1C [K05367; EC 2.4.99.28]
- mrdA (DEH84_16015): penicillin-binding protein 2 [K05515; EC 3.4.16.4]
- DEH84_15440: cell division protein [K03587; EC 3.4.16.4]
- DEH84_09130: serine-type D-Ala-D-Ala carboxypeptidase [K07258; EC 3.4.16.4]
- DEH84_01565: peptidase [K07258; EC 3.4.16.4]
- DEH84_01515: peptidase M15 [K07259; EC 3.4.16.4, 3.4.21.-]
